A KEGG organism pathway
Organism: Streptomyces tendae (Prokaryotes > Bacteria > Actinomycetota > Streptomyces)
Projected from a reference pathway through KEGG orthologs, so not all of it need apply to this organism.
Only part of this genome's gene assignments is listed here.

[Reactions]
D-Glucuronolactone <=> D-Glucarate. D-Glucuronolactone + NAD+ + 2 H2O <=> D-Glucarate + NADH + H+ (R02957, EC 1.2.1.3). Catalysed by aldehyde dehydrogenase (NAD+): F3L20_01750, F3L20_04395, F3L20_09300, F3L20_32185, F3L20_33550.
D-Glucarate <=> 5-Dehydro-4-deoxy-D-glucarate. D-Glucarate <=> 5-Dehydro-4-deoxy-D-glucarate + H2O (R02752, EC 4.2.1.40). Catalysed by glucarate dehydratase: F3L20_26110.
2,5-Dioxopentanoate <=> 2-Oxoglutarate. 2,5-Dioxopentanoate + NADP+ + H2O <=> 2-Oxoglutarate + NADPH + H+ (R00264, EC 1.2.1.3). Catalysed by aldehyde dehydrogenase (NAD+): F3L20_01750, F3L20_04395, F3L20_09300, F3L20_32185, F3L20_33550.
D-Glucarate <=> 2-Dehydro-3-deoxy-D-glucarate. D-Glucarate <=> 2-Dehydro-3-deoxy-D-glucarate + H2O (R08056, EC 4.2.1.40). Catalysed by glucarate dehydratase: F3L20_26110.

Name of this pathway: Ascorbate and aldarate metabolism - Streptomyces tendae
KEGG pathway stee00053
Class: Metabolism > Carbohydrate metabolism
